Organism: Alkalibacter saccharofermentans DSM 14828. Proteins placed by automatic annotation (unreviewed entries).

Sub-pathway: GMP from XMP (L-Gln route)
Step 1 of 1: GMP synthase (glutamine-hydrolyzing) (EC 6.3.5.2). Genes: guaA (SAMN02746064_00924, A0A1M4VAB8)
  XMP + L-glutamine + ATP + H2O = GMP + L-glutamate + AMP + diphosphate + 2 H(+) [RHEA:11680]

Pathway: GMP biosynthesis (purine metabolism) in Alkalibacter saccharofermentans DSM 14828.
